Organism: Dioscorea dumetorum
Source: MapMan bin assignment (PLAZA 5.0)

Genes assigned to this bin (2):
- DDU404G0009
- DDU693G0171

MapMan bin: DNA damage response > nonhomologous end-joining (NHEJ) repair > Ku70-Ku80 helicase complex > component KU70
Identifier: 14.4.1.1
Parent bin: DNA damage response > nonhomologous end-joining (NHEJ) repair > Ku70-Ku80 helicase complex
